Organism: Oryza sativa ssp. japonica
Source: MapMan bin assignment (PLAZA 5.0)

Genes assigned to this bin (2):
- LOC4326095 (uncharacterized LOC4326095)
- LOC4337409 (uncharacterized LOC4337409)

MapMan bin: Protein biosynthesis > mRNA quality control > NGD No-Go Decay > DOM34-HBS1 aberrant mRNA detection complex > GTPase component HBS1/SPL33/SKI7
Identifier: 17.3.3.1.2
Parent bin: Protein biosynthesis > mRNA quality control > NGD No-Go Decay > DOM34-HBS1 aberrant mRNA detection complex
